# Naphthalene degradation - Cnuibacter physcomitrellae
KEGG pathway cphy00626
Organism: Cnuibacter physcomitrellae (Prokaryotes > Bacteria > Actinomycetota > Cnuibacter)
Genes are placed on KEGG's reference pathway by orthology. The organism may not use every step.
Class: Metabolism > Xenobiotics biodegradation and metabolism

Reactions
- 1-Hydroxymethylnaphthalene => 1-Naphthaldehyde. 1-Hydroxymethylnaphthalene + NAD+ <=> 1-Naphthaldehyde + NADH + H+ (R06917, EC 1.1.1.1). Catalysed by S-(hydroxymethyl)glutathione dehydrogenase / alcohol dehydrogenase: B5808_00750; alcohol dehydrogenase, propanol-preferring: B5808_08775.
- (2-Naphthyl)methanol => 2-Naphthaldehyde. (2-Naphthyl)methanol + NAD+ <=> 2-Naphthaldehyde + NADH + H+ (R06927, EC 1.1.1.1). Catalysed by S-(hydroxymethyl)glutathione dehydrogenase / alcohol dehydrogenase: B5808_00750; alcohol dehydrogenase, propanol-preferring: B5808_08775.
